Organism: Cytospora schulzeri. Proteins placed by automatic annotation (unreviewed entries).

Sub-pathway: (R)-pantoate from 3-methyl-2-oxobutanoate
Step 1 of 2: 3-methyl-2-oxobutanoate hydroxymethyltransferase (EC 2.1.2.11). Genes: VMCG_05788 (A0A423WIA5)
  (6R)-5,10-methylene-5,6,7,8-tetrahydrofolate + 3-methyl-2-oxobutanoate + H2O = 2-dehydropantoate + (6S)-5,6,7,8-tetrahydrofolate [RHEA:11824]

Sub-pathway: (R)-pantothenate from (R)-pantoate and beta-alanine
Step 1 of 1: pantoate--beta-alanine ligase (AMP-forming) (EC 6.3.2.1). Genes: VMCG_08732 (A0A423VQ46)
  (R)-pantoate + beta-alanine + ATP = (R)-pantothenate + AMP + diphosphate + H(+) [RHEA:10912]

Pathway: (R)-pantothenate biosynthesis (cofactor biosynthesis) in Cytospora schulzeri.
